XMP biosynthesis via de novo pathway in Trebonia kvetii

Class: Purine metabolism. Proteins placed by automatic annotation (unreviewed entries).

Sub-pathway: XMP from IMP
Step 1 of 1: IMP dehydrogenase (EC 1.1.1.205). Genes: guaB (EAS64_17180, A0A6P2C3P4)
  IMP + NAD(+) + H2O = XMP + NADH + H(+) [RHEA:11708]
